L-homocysteine biosynthesis in Kribbella jiaozuonensis

Class: Amino-acid biosynthesis. Proteins placed by automatic annotation (unreviewed entries).

Sub-pathway: L-homocysteine from S-adenosyl-L-homocysteine
Step 1 of 1: adenosylhomocysteinase (EC 3.13.2.1). Genes: ahcY (FDA38_05625, A0A4U3M387)
  S-adenosyl-L-homocysteine + H2O = L-homocysteine + adenosine [RHEA:21708]
